Pathway: Glycine, serine and threonine metabolism - Sphingomonas nostoxanthinifaciens
KEGG pathway snos00260
Organism: Sphingomonas nostoxanthinifaciens (Prokaryotes > Bacteria > Alphaproteobacteria > Sphingomonas)
Projected from a reference pathway through KEGG orthologs, so not all of it need apply to this organism.
Only part of this genome's gene assignments is listed here.
Class: Metabolism > Amino acid metabolism

Glycine cleavage system (module M00621, complete in this genome)
Step 1: Glycine + Lipoylprotein <=> [Protein]-S8-aminomethyldihydrolipoyllysine + CO2 (R03425, EC 1.4.4.2). Catalysed by glycine cleavage system P protein (glycine dehydrogenase) subunit 1: gcvPA (K8P63_10120); glycine cleavage system P protein (glycine dehydrogenase) subunit 2: gcvPB (K8P63_10125).
Step 2: [Protein]-S8-aminomethyldihydrolipoyllysine + Tetrahydrofolate <=> Dihydrolipoylprotein + 5,10-Methylenetetrahydrofolate + Ammonia (R04125, EC 2.1.2.10). Catalysed by glycine cleavage system T protein (aminomethyltransferase): gcvT (K8P63_10110).
Step 3: Dihydrolipoylprotein => Lipoylprotein. Dihydrolipoylprotein + NAD+ <=> Lipoylprotein + NADH + H+ (R03815, EC 1.8.1.4). Catalysed by dihydrolipoyl dehydrogenase: K8P63_06160, lpdA (K8P63_07675), lpdA (K8P63_19455).
Step 4: From the substrate of step 2: Glycine + Tetrahydrofolate => Ammonia + 5,10-Methylenetetrahydrofolate. Glycine + Tetrahydrofolate + NAD+ <=> 5,10-Methylenetetrahydrofolate + Ammonia + CO2 + NADH + H+ (R01221, EC 1.4.1.27). Catalysed by glycine cleavage system P protein (glycine dehydrogenase) subunit 1: gcvPA; glycine cleavage system P protein (glycine dehydrogenase) subunit 2: gcvPB; dihydrolipoyl dehydrogenase: K8P63_06160, lpdA; glycine cleavage system T protein (aminomethyltransferase): gcvT; glycine cleavage system H protein: gcvH (K8P63_10115).

Serine biosynthesis, glycerate-3P => serine (module M00020, partly present)
Step 1: 3-Phospho-D-glycerate <=> 3-Phosphonooxypyruvate. 3-Phospho-D-glycerate + NAD+ <=> 3-Phosphonooxypyruvate + NADH + H+ (R01513, EC 1.1.1.95). Catalysed by D-3-phosphoglycerate dehydrogenase / 2-oxoglutarate reductase: serA (K8P63_17795).
Step 2: 3-Phosphonooxypyruvate <=> O-Phospho-L-serine. Reaction R04173.
Step 3: O-Phospho-L-serine => L-Serine. O-Phospho-L-serine + H2O <=> L-Serine + Orthophosphate (R00582, EC 3.1.3.3). Catalysed by phosphoserine phosphatase: serB (K8P63_01080).

Further reactions
* L-Homoserine => O-Phospho-L-homoserine. ATP + L-Homoserine <=> ADP + O-Phospho-L-homoserine (R01771, EC 2.7.1.39). Catalysed by homoserine kinase type II: thrB (K8P63_02065).
* O-Phospho-L-homoserine => L-Threonine. O-Phospho-L-homoserine + H2O <=> L-Threonine + Orthophosphate (R01466, EC 4.2.3.1). Catalysed by threonine synthase: thrC (K8P63_00520).
* Glycine <=> L-Serine. 5,10-Methylenetetrahydrofolate + Glycine + H2O <=> Tetrahydrofolate + L-Serine (R00945, EC 2.1.2.1). Catalysed by glycine hydroxymethyltransferase: K8P63_19795.
* L-Serine => Pyruvate. L-Serine <=> Pyruvate + Ammonia (R00220, EC 4.3.1.19). Catalysed by threonine dehydratase: K8P63_03100, K8P63_19115.
* Aminoacetone => Methylglyoxal. Aminoacetone + H2O + Oxygen <=> Methylglyoxal + Ammonia + Hydrogen peroxide (R02529, EC 1.4.3.4). Catalysed by monoamine oxidase: K8P63_10230.
* Glycine => 5-Aminolevulinate. Succinyl-CoA + Glycine <=> 5-Aminolevulinate + CoA + CO2 (R00830, EC 2.3.1.37). Catalysed by 5-aminolevulinate synthase: hemA (K8P63_09870).
* L-Threonine => 2-Oxobutanoate. L-Threonine <=> 2-Oxobutanoate + Ammonia (R00996, EC 4.3.1.19). Catalysed by threonine dehydratase: K8P63_03100, K8P63_19115.
* L-Serine <=> D-Serine (R00589, EC 5.1.1.10). Catalysed by amino-acid racemase: K8P63_05060.
* L-Serine => L-Tryptophan. L-Serine + Indoleglycerol phosphate <=> L-Tryptophan + D-Glyceraldehyde 3-phosphate + H2O (R02722, EC 4.2.1.20). Catalysed by tryptophan synthase alpha chain: trpA (K8P63_16275); tryptophan synthase beta chain: trpB (K8P63_16270).
* D-Glycerate <=> Hydroxypyruvate. D-Glycerate + NAD+ <=> Hydroxypyruvate + NADH + H+ (R01388, EC 1.1.1.81). Catalysed by glyoxylate/hydroxypyruvate reductase: K8P63_09175, K8P63_15550.
* D-Glycerate <=> Hydroxypyruvate. D-Glycerate + NADP+ <=> Hydroxypyruvate + NADPH + H+ (R01392, EC 1.1.1.79, 1.1.1.81). Catalysed by glyoxylate/hydroxypyruvate reductase: K8P63_09175, K8P63_15550.
* D-Glycerate => 2-Phospho-D-glycerate. D-Glycerate + ATP <=> 2-Phospho-D-glycerate + ADP (R08572, EC 2.7.1.165). Catalysed by glycerate 2-kinase: K8P63_07215.
* 2-Phospho-D-glycerate <=> 3-Phospho-D-glycerate (R01518, EC 5.4.2.11). Catalysed by 2,3-bisphosphoglycerate-dependent phosphoglycerate mutase: gpmA (K8P63_09545).

Modules complete in this genome
* Glycine cleavage system (M00621)
